Organism: Flagellimonas pacifica. Proteins placed by automatic annotation (unreviewed entries).

Sub-pathway: glutathione from L-cysteine and L-glutamate
Step 2 of 2: glutathione synthase (EC 6.3.2.3). Genes: gshB (SAMN06265377_1856, A0A285MS59)
  gamma-L-glutamyl-L-cysteine + glycine + ATP = glutathione + ADP + phosphate + H(+) [RHEA:13557]

Pathway: glutathione biosynthesis (sulfur metabolism) in Flagellimonas pacifica.
